One subsystem of EMBL GEMs Salegentibacter salegens ACAM 48, a genome-scale metabolic model of Salegentibacter salegens ACAM 48: 5 reactions and 7 genes.
The model file names no subsystems; reactions are grouped by the subsystem or pathway that their identifiers have in BiGG, VMH, KEGG or MetaCyc, so a group may be only a fragment of its pathway.

1. Malic enzyme (NADP), EC 1.1.1.40
   L-Malate + NADP+ => CO2 + NADPH + Pyruvate  (cytosol)
   Genes: WP_079735724.1

2. Inorganic diphosphatase, EC 3.6.1.1
   H2O + Diphosphate => H+ + 2 Phosphate  (cytosol)
   Genes: WP_079733726.1 or WP_079735900.1 or WP_079736075.1 or WP_079736500.1

3. Inorganic triphosphatase, EC 3.6.1.25
   H2O + Inorganic triphosphate => H+ + Phosphate + Diphosphate  (cytosol)
   Genes: WP_079735900.1 or WP_079736075.1

4. Phosphoenolpyruvate carboxylase, EC 4.1.1.31
   CO2 + H2O + Phosphoenolpyruvate => H+ + Oxaloacetate + Phosphate  (cytosol)
   Genes: WP_079736515.1

5. Phosphoenolpyruvate carboxykinase, EC 4.1.1.49
   ATP + Oxaloacetate => ADP + CO2 + Phosphoenolpyruvate  (cytosol)
   Genes: WP_079735165.1

Subsystem: Anaplerotic Reactions